RNA processing > pre-mRNA splicing > U2-type-intron-specific major spliceosome > U4/U6 small nuclear ribonucleoprotein particle (snRNP) > protein factor (PRPF4)
Dioscorea dumetorum, MapMan bin assignment (PLAZA 5.0)

Identifier: 16.2.1.3.2
Parent bin: RNA processing > pre-mRNA splicing > U2-type-intron-specific major spliceosome > U4/U6 small nuclear ribonucleoprotein particle (snRNP)

Genes assigned to this bin (2):
- DDU256G0605
- DDU913G0008
